Chlorella Ohadii GEM (fayazsoleymani/c_ohadii_GEM): glycolysis IV (plant cytosol)
Organism: Chlorella ohadii
10 reactions and 21 genes.

1. glyceraldehyde-3-phosphate dehydrogenase;NAD-dependent glyceraldehyde-3-phosphate dehydrogenase;glyceraldehyde 3-phosphate dehydrogenase;NAD+-dependent glyceraldehyde-3-phosphate dehydrogenase (GAPOXNPHOSPHN-RXN), EC 1.2.1.12
   NAD+ + phosphate + D-glyceraldehyde 3-phosphate -> 3-phospho-D-glyceroyl phosphate + NADH + H+  (cytoplasm)
   Genes: KAI7835402.1 or KAI7839438.1 or KAI7837751.1 or KAI7835403.1

2. phosphoglycerate kinase;3-phosphoglycerate kinase (PHOSGLYPHOS-RXN), EC 2.7.2.3
   ATP + 3-phospho-D-glycerate -> 3-phospho-D-glyceroyl phosphate + ADP  (chloroplast)
   Genes: KAI7844575.1 or KAI7841103.1

3. triosephosphate isomerase;D-glyceraldehyde-3-phosphate aldose-ketose-isomerase;triose phosphate isomerase;triose-phosphate isomerase (dRXN_TRIOSEPISOMERIZATION-RXN_CHLOROPLAST)
   D-glyceraldehyde 3-phosphate -> glycerone phosphate  (chloroplast)
   Genes: KAI7837786.1 or KAI7844482.1 or KAI7844483.1

4. fructose-1,6-bisphosphate aldolase;D-fructose-1,6-bisphosphate D-glyceraldehyde-3-phosphate-lyase (glycerone-phosphate-forming);fructose bisphosphate aldolase;fructose-bisphosphate aldolase;D-fructose 1,6-bisphosphate aldolase (F16ALDOLASE-RXN), EC 4.1.2.13
   D-glyceraldehyde 3-phosphate + glycerone phosphate -> beta-D-fructose 1,6-bisphosphate  (chloroplast)
   Genes: KAI7840511.1 or KAI7838013.1 or KAI7844816.1 or KAI7838012.1 or KAI7840764.1

5. 6-phosphofructose kinase;6-phosphofructokinase (6PFRUCTPHOS-RXN), EC 2.7.1.11
   ATP + beta-D-fructofuranose 6-phosphate -> beta-D-fructose 1,6-bisphosphate + H+ + ADP  (chloroplast)
   Genes: KAI7838960.1

6. triosephosphate isomerase;D-glyceraldehyde-3-phosphate aldose-ketose-isomerase;triose phosphate isomerase;triose-phosphate isomerase_cytoplasm (dRXN_TRIOSEPISOMERIZATION-RXN_CYTOPLASM)
   D-glyceraldehyde 3-phosphate -> glycerone phosphate  (cytoplasm)
   Genes: KAI7844483.1 or KAI7844482.1

7. triosephosphate isomerase;D-glyceraldehyde-3-phosphate aldose-ketose-isomerase;triose phosphate isomerase;triose-phosphate isomerase_mitochondrion (dRXN_TRIOSEPISOMERIZATION-RXN_MITOCHONDRION)
   D-glyceraldehyde 3-phosphate -> glycerone phosphate  (mitochondrion)
   Genes: KAI7837786.1

8. phosphoglycerate enolase;phosphopyruvate hydratase (2PGADEHYDRAT-RXN), EC 4.2.1.11
   phosphoenolpyruvate + H2O -> 2-phospho-D-glycerate  (cytoplasm)
   Genes: KAI7836164.1

9. 2,3-bisphosphoglycerate-independent phosphoglycerate mutase;2,3-bisphosphoglycerate-dependent phosphoglycerate mutase;cofactor-independent phosphoglycerate mutase (3PGAREARR-RXN), EC 5.4.2.12
   2-phospho-D-glycerate -> 3-phospho-D-glycerate  (cytoplasm)
   Genes: KAI7842857.1 or KAI7837955.1 or KAI7845742.1

10. diphosphate:fructose-6-phosphate 1-phosphotransferase;diphosphatemdashfructose-6-phosphate 1-phosphotransferase (2.7.1.90-RXN), EC 2.7.1.90
   diphosphate + 6-O-phosphonato-beta-D-fructofuranose -> phosphate + H+ + 1,6-di-O-phosphonato-beta-D-fructofuranose  (cytoplasm)
   Genes: KAI7839309.1 or KAI7839314.1 Closed in the default model.

Genes: KAI7835402.1, KAI7839438.1, KAI7837751.1, KAI7835403.1, KAI7844575.1, KAI7841103.1, KAI7837786.1, KAI7844482.1, KAI7844483.1, KAI7838960.1, KAI7842857.1, KAI7837955.1, KAI7845742.1, KAI7840511.1, KAI7838013.1, KAI7844816.1, KAI7838012.1, KAI7840764.1, KAI7836164.1, KAI7839309.1, KAI7839314.1